Hydrogen sulfide biosynthesis in Pseudozyma flocculosa

Class: Sulfur metabolism. Proteins placed by automatic annotation (unreviewed entries).

Sub-pathway: sulfite from sulfate
Step 1 of 3: sulfate adenylyltransferase (EC 2.7.7.4); adenylyl-sulfate kinase (EC 2.7.1.25). Genes: MET3 (PSFLO_03468, A0A5C3F3Z4)
  sulfate + ATP + H(+) = adenosine 5'-phosphosulfate + diphosphate [RHEA:18133]
  adenosine 5'-phosphosulfate + ATP = 3'-phosphoadenylyl sulfate + ADP + H(+) [RHEA:24152]
Step 2 of 3: adenylyl-sulfate kinase (EC 2.7.1.25). Genes: PSFLO_05294 (A0A5C3F5N2)
  adenosine 5'-phosphosulfate + ATP = 3'-phosphoadenylyl sulfate + ADP + H(+) [RHEA:24152]
